# LOC106327091 targets

Organism: Brassica oleracea
Source: PlantRegMap

Genes with the motif in their promoter (530):
cox2-1, LOC106292246, LOC106292339, LOC106292360, LOC106292361, LOC106292373, LOC106292424, LOC106292449, LOC106292775, LOC106292915, LOC106293144, LOC106293150, LOC106293287, LOC106293362, LOC106293762, LOC106293769, LOC106294147, LOC106294247, LOC106294414, LOC106294572, LOC106294603, LOC106294798, LOC106294865, LOC106295285, LOC106295936,
LOC106296102, LOC106296136, LOC106296137, LOC106296247, LOC106296528, LOC106296573, LOC106296958, LOC106297101, LOC106297135, LOC106297155, LOC106297173, LOC106297317, LOC106297397, LOC106297423, LOC106297592, LOC106297661, LOC106297782, LOC106297842, LOC106297844, LOC106297921, LOC106298492, LOC106298595, LOC106298866, LOC106298881, LOC106298946,
LOC106299022, LOC106299108, LOC106299144, LOC106299216, LOC106299335, LOC106299341, LOC106299360, LOC106299380, LOC106299423, LOC106299473, LOC106299486, LOC106299645, LOC106299716, LOC106300022, LOC106300082, LOC106300085, LOC106300160, LOC106300259, LOC106300301, LOC106300308, LOC106300320, LOC106300323, LOC106300343, LOC106300405, LOC106300489,
LOC106300598, LOC106300614, LOC106300712, LOC106300935, LOC106301216, LOC106301261, LOC106301777, LOC106301886, LOC106301933, LOC106302069, LOC106302166, LOC106302231, LOC106302334, LOC106302497, LOC106302534, LOC106302562, LOC106302570, LOC106302678, LOC106302740, LOC106302761, LOC106302780, LOC106302931, LOC106302932, LOC106302974, LOC106302980,
LOC106303005, LOC106303142, LOC106303211, LOC106303251, LOC106303426, LOC106303512, LOC106303532, LOC106303707, LOC106303761, LOC106303931, LOC106303935, LOC106303992, LOC106304009, LOC106304139, LOC106304153, LOC106304188, LOC106304292, LOC106304363, LOC106304406, LOC106304412, LOC106304420, LOC106304507, LOC106304644, LOC106304778, LOC106304781,
LOC106304849, LOC106304888, LOC106304975, LOC106304976, LOC106305031, LOC106305051, LOC106305250, LOC106305328, LOC106305631, LOC106305739, LOC106305740, LOC106305863, LOC106306099, LOC106306260, LOC106306421, LOC106306622, LOC106306626, LOC106306904, LOC106307330, LOC106307421, LOC106307483, LOC106307543, LOC106307598, LOC106307693, LOC106307746,
LOC106307771, LOC106307845, LOC106308114, LOC106308123, LOC106308155, LOC106308360, LOC106308391, LOC106308410, LOC106308482, LOC106308636, LOC106308675, LOC106308707, LOC106308775, LOC106308827, LOC106308927, LOC106309043, LOC106309098, LOC106309191, LOC106309255, LOC106309273, LOC106309332, LOC106309489, LOC106309740, LOC106309779, LOC106309883,
LOC106310129, LOC106310269, LOC106310366, LOC106310462, LOC106310590, LOC106310713, LOC106310774, LOC106310812, LOC106311039, LOC106311126, LOC106311382, LOC106311436, LOC106311462, LOC106311484, LOC106311700, LOC106311723, LOC106311724, LOC106311883, LOC106311887, LOC106311969, LOC106311978, LOC106312118, LOC106312262, LOC106312276, LOC106312438,
LOC106312673, LOC106312745, LOC106312833, LOC106313197, LOC106313318, LOC106313327, LOC106313703, LOC106313762, LOC106314062, LOC106314266, LOC106314326, LOC106314335, LOC106314407, LOC106314550, LOC106314569, LOC106314620, LOC106314660, LOC106314671, LOC106314695, LOC106314796, LOC106314885, LOC106314926, LOC106314964, LOC106314967, LOC106315029,
LOC106315087, LOC106315131, LOC106315205, LOC106315312, LOC106315437, LOC106315654, LOC106315670, LOC106315836, LOC106315973, LOC106315974, LOC106316041, LOC106316107, LOC106316183, LOC106316209, LOC106316440, LOC106316478, LOC106316486, LOC106316524, LOC106316689, LOC106317024, LOC106317106, LOC106317111, LOC106317218, LOC106317317, LOC106317468,
LOC106317524, LOC106317544, LOC106317597, LOC106317669, LOC106317682, LOC106317958, LOC106317979, LOC106318017, LOC106318222, LOC106318344, LOC106318381, LOC106318525, LOC106318526, LOC106318550, LOC106318574, LOC106318583, LOC106318678, LOC106318770, LOC106318875, LOC106319092, LOC106319132, LOC106319726, LOC106319807, LOC106319825, LOC106320026,
LOC106320064, LOC106320106, LOC106320148, LOC106320208, LOC106320252, LOC106320337, LOC106320391, LOC106320422, LOC106320607, LOC106320656, LOC106320839, LOC106320988, LOC106321034, LOC106321077, LOC106321095, LOC106321535, LOC106321581, LOC106321703, LOC106321765, LOC106322451, LOC106322895, LOC106323171, LOC106323264, LOC106323281, LOC106323284,
LOC106323465, LOC106323488, LOC106323602, LOC106323673, LOC106323694, LOC106323755, LOC106323766, LOC106323774, LOC106323837, LOC106323956, LOC106323997, LOC106324129, LOC106324141, LOC106324169, LOC106324208, LOC106324252, LOC106324335, LOC106324487, LOC106324795, LOC106324887, LOC106324981, LOC106325183, LOC106325215, LOC106325532, LOC106325774,
LOC106325788, LOC106325957, LOC106326060, LOC106326413, LOC106326431, LOC106326442, LOC106326489, LOC106326959, LOC106327068, LOC106327221, LOC106327242, LOC106327261, LOC106327723, LOC106327861, LOC106328459, LOC106328513, LOC106328763, LOC106328781, LOC106328998, LOC106329061, LOC106329162, LOC106329232, LOC106329279, LOC106329343, LOC106329348,
LOC106329579, LOC106329874, LOC106329907, LOC106329915, LOC106330070, LOC106330172, LOC106330520, LOC106330535, LOC106330577, LOC106330626, LOC106330652, LOC106330730, LOC106330736, LOC106330917, LOC106330989, LOC106331001, LOC106331007, LOC106331213, LOC106331231, LOC106331454, LOC106331670, LOC106331690, LOC106331710, LOC106331742, LOC106331762,
LOC106331838, LOC106331859, LOC106332091, LOC106332110, LOC106332225, LOC106332245, LOC106332352, LOC106332437, LOC106332498, LOC106332547, LOC106332684, LOC106332857, LOC106332865, LOC106332908, LOC106333074, LOC106333084, LOC106333340, LOC106333379, LOC106333404, LOC106333634, LOC106334014, LOC106334027, LOC106334097, LOC106334230, LOC106334336,
LOC106334369, LOC106334625, LOC106334718, LOC106334783, LOC106334963, LOC106335019, LOC106335034, LOC106335125, LOC106335171, LOC106335191, LOC106335193, LOC106335236, LOC106335323, LOC106335374, LOC106335396, LOC106335429, LOC106335479, LOC106335707, LOC106335881, LOC106335937, LOC106335953, LOC106335997, LOC106336125, LOC106336172, LOC106336335,
LOC106336387, LOC106336773, LOC106336818, LOC106336825, LOC106336855, LOC106336939, LOC106337053, LOC106337123, LOC106337418, LOC106337599, LOC106337620, LOC106337677, LOC106337823, LOC106338063, LOC106338076, LOC106338145, LOC106338171, LOC106338337, LOC106338384, LOC106338500, LOC106338510, LOC106338638, LOC106338730, LOC106338744, LOC106338809,
LOC106338878, LOC106338939, LOC106338959, LOC106339046, LOC106339220, LOC106339504, LOC106339529, LOC106339544, LOC106339719, LOC106339729, LOC106339826, LOC106339918, LOC106339956, LOC106339980, LOC106340021, LOC106340123, LOC106340216, LOC106340239, LOC106340523, LOC106340547, LOC106340733, LOC106340740, LOC106340813, LOC106340904, LOC106340940,
LOC106341059, LOC106341096, LOC106341107, LOC106341214, LOC106341215, LOC106341241, LOC106341309, LOC106341346, LOC106341452, LOC106341565, LOC106341626, LOC106341953, LOC106342167, LOC106342266, LOC106342403, LOC106342472, LOC106342794, LOC106343015, LOC106343194, LOC106343196, LOC106343230, LOC106343327, LOC106343401, LOC106343544, LOC106343746,
LOC106343793, LOC106343960, LOC106344068, LOC106344463, LOC106344536, LOC106344564, LOC106344595, LOC106344704, LOC106344731, LOC106344772, LOC106344787, LOC106344831, LOC106344907, LOC106344950, LOC106345092, orf311, TRNAA-AGC, TRNAA-UGC, TRNAE-UUC, TRNAF-GAA, TRNAG-GCC, TRNAH-GUG, TRNAP-AGG, TRNAP-CGG, TRNAR-ACG,
TRNAT-AGU, TRNAV-AAC, TRNAY-GUA, trnC, trnP
